# beta-Lactam resistance - Anaerotignum propionicum
KEGG pathway cpro01501
Organism: Anaerotignum propionicum (Prokaryotes > Bacteria > Clostridia > Anaerotignum)
Derived from the reference map by orthology, which does not show that the pathway is active here.
Class: Human Diseases > Drug resistance: antimicrobial

Interactions and regulation (reference wiring, genes placed by orthology):
  nagZ indirectly inhibits blaI/CPRO_08700 [blaI]/CPRO_08740 [blaI].
  beta-Lactam antibiotics inhibits mrcA, pbpA_1 and the complex of swrC_1/mdtC/swrC_2 + mdtA/ttgG/bepF.
  beta-Lactam antibiotics activates blaR1_1.
  blaR1_1 inhibits blaI/CPRO_08700 [blaI]/CPRO_08740 [blaI].

Genes:
  nagZ (CPRO_04360): beta-hexosaminidase precursor [K01207; EC 3.2.1.52]
  blaR1_1 (CPRO_07330): regulatory protein BlaR1 [K02172]
  blaI (CPRO_07320): penicillinase repressor [K02171]
  CPRO_08700: penicillinase repressor [K02171]
  CPRO_08740: penicillinase repressor [K02171]
  mdtA (CPRO_16050): multidrug resistance protein MdtA precursor [K03585]
  ttgG (CPRO_19040): toluene efflux pump periplasmic linker protein TtgG precursor [K03585]
  bepF (CPRO_29960): efflux pump periplasmic linker BepF [K03585]
  swrC_1 (CPRO_16040): swarming motility protein SwrC [K18138]
  mdtC (CPRO_19030): multidrug resistance protein MdtC [K18138]
  swrC_2 (CPRO_29970): swarming motility protein SwrC [K18138]
  mrcA (CPRO_13600): penicillin-binding protein 1A [K05366; EC 2.4.99.28, 3.4.16.4]
  pbpA_1 (CPRO_01010): penicillin-binding protein A [K05515; EC 3.4.16.4]
